Organism: Janthinobacterium svalbardense. Proteins placed by automatic annotation (unreviewed entries).

Other members. Genes: CNX70_06160 (A0A290WT93)

Pathway: urate degradation (purine metabolism) in Janthinobacterium svalbardense.
